Zpz_sc01317.1.g00150.1.am.mk targets (part 7 of 18)
Zoysia pacifica, PlantRegMap

Genes with the motif in their promoter, continued:
Zpz_sc01679.1.g00070.1.sm.mk, Zpz_sc00007.1.g00470.1.sm.mk, Zpz_sc00591.1.g00160.1.sm.mk, Zpz_sc01305.1.g00100.1.am.mk, Zpz_sc00022.1.g00920.1.sm.mk, Zpz_sc00113.1.g00460.1.am.mk, Zpz_sc02044.1.g00100.1.sm.mk, Zpz_sc00312.1.g00350.1.am.mk, Zpz_sc01058.1.g00090.1.sm.mkhc, Zpz_sc03573.1.g00070.1.sm.mkhc, Zpz_sc00031.1.g00440.1.am.mk, Zpz_sc00478.1.g00070.1.am.mk, Zpz_sc04587.1.g00040.1.am.mk, Zpz_sc03329.1.g00020.1.am.mk, Zpz_sc02657.1.g00090.1.am.mk, Zpz_sc01336.1.g00110.1.am.mk, Zpz_sc00408.1.g00090.1.am.mk, Zpz_sc00719.1.g00110.1.am.mk, Zpz_sc00135.1.g00370.1.am.mk, Zpz_sc00462.1.g00200.1.am.mk, Zpz_sc01385.1.g00080.1.am.mk, Zpz_sc02313.1.g00020.1.es.mkhc, Zpz_sc00315.1.g00320.1.am.mk, Zpz_sc01210.1.g00140.1.am.mk, Zpz_sc03403.1.g00030.1.am.mk,
Zpz_sc01020.1.g00060.1.sm.mkhc, Zpz_sc00174.1.g00360.1.sm.mkhc, Zpz_sc00020.1.g01030.1.am.mk, Zpz_sc00497.1.g00120.1.sm.mkhc, Zpz_sc00236.1.g00140.1.sm.mk, Zpz_sc00188.1.g00330.1.sm.mkhc, Zpz_sc00209.1.g00260.1.sm.mkhc, Zpz_sc01248.1.g00260.1.am.mk, Zpz_sc01657.1.g00120.1.es.mkhc, Zpz_sc00480.1.g00190.1.am.mk, Zpz_sc02306.1.g00010.1.am.mk, Zpz_sc01846.1.g00100.1.am.mk, Zpz_sc00798.1.g00240.1.sm.mk, Zpz_sc00804.1.g00040.1.sm.mkhc, Zpz_sc00537.1.g00220.1.am.mkhc, Zpz_sc00015.1.g00560.1.sm.mk, Zpz_sc00120.1.g00370.1.am.mk, Zpz_sc00827.1.g00050.1.am.mk, Zpz_sc00945.1.g00030.1.am.mk, Zpz_sc00509.1.g00360.1.am.mk, Zpz_sc00897.1.g00090.1.sm.mkhc, Zpz_sc02021.1.g00070.1.sm.mkhc, Zpz_sc00018.1.g00240.1.am.mk, Zpz_sc01761.1.g00080.1.am.mk, Zpz_sc02302.1.g00020.1.sm.mkhc,
Zpz_sc01496.1.g00140.1.sm.mkhc, Zpz_sc00167.1.g00160.1.sm.mk, Zpz_sc00691.1.g00180.1.am.mkhc, Zpz_sc04235.1.g00030.1.am.mk, Zpz_sc04684.1.g00010.1.am.mk, Zpz_sc01505.1.g00080.1.sm.mk, Zpz_sc01736.1.g00150.1.sm.mkhc, Zpz_sc03246.1.g00060.1.am.mk, Zpz_sc01932.1.g00120.1.sm.mk, Zpz_sc00546.1.g00300.1.sm.mkhc, Zpz_sc04397.1.g00020.1.am.mk, Zpz_sc00435.1.g00340.1.sm.mk, Zpz_sc01499.1.g00040.1.am.mk, Zpz_sc00644.1.g00190.1.sm.mk, Zpz_sc03920.1.g00050.1.es.mkhc, Zpz_sc00466.1.g00270.1.sm.mk, Zpz_sc00111.1.g00100.1.sm.mkhc, Zpz_sc00495.1.g00040.1.am.mk, Zpz_sc01247.1.g00120.1.sm.mkhc, Zpz_sc00733.1.g00230.1.am.mk, Zpz_sc02359.1.g00030.1.sm.mk, Zpz_sc07717.1.g00010.1.am.mk, Zpz_sc01793.1.g00060.1.sm.mkhc, Zpz_sc00279.1.g00110.1.sm.mkhc, Zpz_sc00210.1.g00230.1.sm.mkhc,
Zpz_sc01235.1.g00150.1.sm.mk, Zpz_sc03994.1.g00010.1.sm.mk, Zpz_sc00634.1.g00040.1.sm.mk, Zpz_sc05145.1.g00010.1.sm.mkhc, Zpz_sc04299.1.g00060.1.es.mkhc, Zpz_sc00730.1.g00170.1.am.mk, Zpz_sc00175.1.g00580.1.am.mk, Zpz_sc00120.1.g00350.1.sm.mk, Zpz_sc00441.1.g00180.1.sm.mkhc, Zpz_sc01742.1.g00130.1.am.mkhc, Zpz_sc00031.1.g00250.1.sm.mk, Zpz_sc00532.1.g00090.1.sm.mkhc, Zpz_sc01255.1.g00060.1.sm.mk, Zpz_sc00412.1.g00340.1.sm.mkhc, Zpz_sc03091.1.g00020.1.am.mk, Zpz_sc00069.1.g00720.1.sm.mkhc, Zpz_sc01742.1.g00110.1.am.mk, Zpz_sc00119.1.g00540.1.sm.mk, Zpz_sc00069.1.g00080.1.es.mkhc, Zpz_sc02982.1.g00050.1.sm.mk, Zpz_sc02697.1.g00030.1.sm.mk, Zpz_sc02906.1.g00030.1.am.mk, Zpz_sc00119.1.g00550.1.am.mk, Zpz_sc02290.1.g00020.1.sm.mkhc, Zpz_sc00322.1.g00270.1.am.mk,
Zpz_sc01722.1.g00010.1.am.mkhc, Zpz_sc00056.1.g00170.1.sm.mk, Zpz_sc04408.1.g00030.1.sm.mkhc, Zpz_sc00471.1.g00340.1.sm.mkhc, Zpz_sc00867.1.g00100.1.sm.mk, Zpz_sc01161.1.g00200.1.sm.mkhc, Zpz_sc00336.1.g00120.1.sm.mkhc, Zpz_sc00381.1.g00330.1.sm.mk, Zpz_sc00110.1.g00660.1.sm.mk, Zpz_sc01667.1.g00060.1.sm.mkhc, Zpz_sc00919.1.g00020.1.am.mk, Zpz_sc01005.1.g00200.1.sm.mkhc, Zpz_sc04668.1.g00030.1.sm.mkhc, Zpz_sc01006.1.g00100.1.sm.mkhc, Zpz_sc00370.1.g00010.1.sm.mkhc, Zpz_sc05297.1.g00020.1.am.mk, Zpz_sc00119.1.g00050.1.am.mk, Zpz_sc01480.1.g00090.1.sm.mkhc, Zpz_sc00003.1.g01510.1.sm.mkhc, Zpz_sc04243.1.g00010.1.am.mk, Zpz_sc00869.1.g00060.1.am.mk, Zpz_sc00365.1.g00400.1.am.mk, Zpz_sc00466.1.g00100.1.am.mk, Zpz_sc03987.1.g00040.1.am.mk, Zpz_sc04311.1.g00070.1.sm.mkhc,
Zpz_sc00110.1.g00610.1.am.mkhc, Zpz_sc03922.1.g00010.1.am.mk, Zpz_sc01188.1.g00130.1.sm.mkhc, Zpz_sc00017.1.g01130.1.sm.mk, Zpz_sc00881.1.g00060.1.sm.mk, Zpz_sc02958.1.g00030.1.sm.mkhc, Zpz_sc00024.1.g00500.1.sm.mk, Zpz_sc00336.1.g00350.1.am.mkhc, Zpz_sc00339.1.g00350.1.am.mk, Zpz_sc01687.1.g00100.1.sm.mkhc, Zpz_sc00887.1.g00080.1.sm.mkhc, Zpz_sc00343.1.g00030.1.am.mk, Zpz_sc02778.1.g00020.1.am.mk, Zpz_sc02174.1.g00130.1.sm.mkhc, Zpz_sc01781.1.g00050.1.am.mkhc, Zpz_sc00563.1.g00360.1.am.mk, Zpz_sc03735.1.g00010.1.sm.mk, Zpz_sc01536.1.g00080.1.sm.mkhc, Zpz_sc00772.1.g00160.1.sm.mkhc, Zpz_sc00780.1.g00350.1.am.mk, Zpz_sc02981.1.g00010.1.am.mk, Zpz_sc00836.1.g00010.1.am.mk, Zpz_sc01229.1.g00230.1.am.mk, Zpz_sc01416.1.g00120.1.sm.mkhc, Zpz_sc01857.1.g00090.1.sm.mkhc,
Zpz_sc02392.1.g00010.1.sm.mk, Zpz_sc02346.1.g00090.1.sm.mkhc, Zpz_sc02405.1.g00130.1.sm.mk, Zpz_sc00557.1.g00270.1.am.mk, Zpz_sc02591.1.g00080.1.am.mk, Zpz_sc00438.1.g00260.1.es.mkhc, Zpz_sc03988.1.g00050.1.sm.mk, Zpz_sc00074.1.g00180.1.am.mk, Zpz_sc02589.1.g00050.1.sm.mk, Zpz_sc00299.1.g00190.1.am.mk, Zpz_sc01970.1.g00110.1.am.mk, Zpz_sc04956.1.g00030.1.am.mk, Zpz_sc01711.1.g00070.1.sm.mk, Zpz_sc00257.1.g00290.1.sm.mkhc, Zpz_sc00629.1.g00080.1.sm.mk, Zpz_sc00013.1.g01280.1.sm.mk, Zpz_sc01312.1.g00150.1.sm.mk, Zpz_sc00267.1.g00090.1.sm.mkhc, Zpz_sc00835.1.g00270.1.am.mk, Zpz_sc06280.1.g00010.1.am.mk, Zpz_sc00252.1.g00050.1.sm.mkhc, Zpz_sc00030.1.g00250.1.sm.mkhc, Zpz_sc00727.1.g00100.1.sm.mk, Zpz_sc00013.1.g00990.1.sm.mk, Zpz_sc00002.1.g01300.1.am.mkhc,
Zpz_sc00349.1.g00010.1.am.mkhc, Zpz_sc00031.1.g01160.1.sm.mkhc, Zpz_sc00820.1.g00060.1.am.mk, Zpz_sc01700.1.g00050.1.am.mk, Zpz_sc01373.1.g00160.1.sm.mkhc, Zpz_sc02226.1.g00020.1.am.mk, Zpz_sc01676.1.g00100.1.sm.mkhc, Zpz_sc00554.1.g00140.1.am.mk, Zpz_sc01376.1.g00020.1.am.mkhc, Zpz_sc00049.1.g00040.1.sm.mkhc, Zpz_sc00346.1.g00380.1.am.mk, Zpz_sc01061.1.g00010.1.am.mk, Zpz_sc01697.1.g00100.1.sm.mkhc, Zpz_sc01227.1.g00080.1.am.mk, Zpz_sc00816.1.g00030.1.sm.mk, Zpz_sc00018.1.g00260.1.sm.mkhc, Zpz_sc00266.1.g00220.1.am.mk, Zpz_sc02111.1.g00050.1.sm.mk, Zpz_sc01365.1.g00140.1.am.mk, Zpz_sc01068.1.g00140.1.sm.mkhc, Zpz_sc00399.1.g00110.1.am.mk, Zpz_sc02682.1.g00040.1.sm.mkhc, Zpz_sc00556.1.g00240.1.sm.mkhc, Zpz_sc00199.1.g00010.1.am.mk, Zpz_sc00157.1.g00070.1.sm.mk,
Zpz_sc00086.1.g00720.1.sm.mkhc, Zpz_sc02628.1.g00030.1.sm.mk, Zpz_sc00088.1.g00380.1.am.mk, Zpz_sc00088.1.g00020.1.sm.mk, Zpz_sc02167.1.g00070.1.am.mk, Zpz_sc00232.1.g00550.1.am.mk, Zpz_sc02285.1.g00010.1.sm.mk, Zpz_sc00275.1.g00300.1.sm.mkhc, Zpz_sc00341.1.g00360.1.sm.mkhc, Zpz_sc00196.1.g00110.1.am.mk, Zpz_sc01818.1.g00020.1.am.mk, Zpz_sc01198.1.g00080.1.am.mk, Zpz_sc00734.1.g00110.1.am.mk, Zpz_sc00784.1.g00130.1.sm.mkhc, Zpz_sc01090.1.g00150.1.am.mk, Zpz_sc00436.1.g00070.1.am.mk, Zpz_sc01383.1.g00100.1.sm.mk, Zpz_sc00083.1.g00310.1.am.mk, Zpz_sc00526.1.g00280.1.sm.mk, Zpz_sc02680.1.g00020.1.am.mk, Zpz_sc01106.1.g00140.1.sm.mk, Zpz_sc02550.1.g00010.1.sm.mkhc, Zpz_sc00314.1.g00030.1.am.mk, Zpz_sc00528.1.g00180.1.sm.mkhc, Zpz_sc00012.1.g00340.1.am.mk,
Zpz_sc00104.1.g00680.1.sm.mkhc, Zpz_sc00281.1.g00060.1.am.mk, Zpz_sc01985.1.g00010.1.am.mk, Zpz_sc03282.1.g00070.1.sm.mkhc, Zpz_sc00190.1.g00170.1.am.mkhc, Zpz_sc00036.1.g00800.1.sm.mk, Zpz_sc01489.1.g00060.1.am.mk, Zpz_sc01066.1.g00030.1.sm.mkhc, Zpz_sc02637.1.g00010.1.am.mk, Zpz_sc03872.1.g00020.1.am.mk, Zpz_sc00017.1.g00720.1.am.mk, Zpz_sc00797.1.g00010.1.am.mk, Zpz_sc00034.1.g00730.1.sm.mkhc, Zpz_sc00064.1.g00390.1.am.mkhc, Zpz_sc01140.1.g00110.1.sm.mkhc, Zpz_sc00523.1.g00220.1.sm.mkhc, Zpz_sc00372.1.g00450.1.sm.mkhc, Zpz_sc00890.1.g00170.1.sm.mkhc, Zpz_sc00579.1.g00130.1.sm.mkhc, Zpz_sc00120.1.g00790.1.sm.mk, Zpz_sc03262.1.g00060.1.sm.mk, Zpz_sc01944.1.g00030.1.sm.mkhc, Zpz_sc02921.1.g00010.1.am.mk, Zpz_sc00223.1.g00550.1.sm.mk, Zpz_sc00067.1.g00330.1.am.mk,
Zpz_sc01753.1.g00060.1.sm.mk, Zpz_sc00714.1.g00270.1.sm.mk, Zpz_sc00257.1.g00010.1.sm.mkhc, Zpz_sc02155.1.g00080.1.sm.mkhc, Zpz_sc01035.1.g00060.1.sm.mk, Zpz_sc02495.1.g00030.1.sm.mkhc, Zpz_sc00411.1.g00300.1.sm.mkhc, Zpz_sc00047.1.g00310.1.sm.mkhc, Zpz_sc01643.1.g00010.1.am.mk, Zpz_sc03287.1.g00040.1.sm.mk, Zpz_sc03755.1.g00050.1.sm.mk, Zpz_sc00378.1.g00150.1.am.mk, Zpz_sc00251.1.g00230.1.am.mk, Zpz_sc00246.1.g00290.1.am.mk, Zpz_sc01741.1.g00030.1.am.mk, Zpz_sc00924.1.g00140.1.am.mk, Zpz_sc00146.1.g00260.1.am.mk, Zpz_sc00360.1.g00160.1.am.mk, Zpz_sc00097.1.g00270.1.sm.mkhc, Zpz_sc00445.1.g00160.1.am.mk, Zpz_sc00671.1.g00130.1.sm.mk, Zpz_sc02371.1.g00090.1.am.mk, Zpz_sc00653.1.g00230.1.sm.mk, Zpz_sc00158.1.g00550.1.am.mk, Zpz_sc01402.1.g00130.1.am.mk,
Zpz_sc00417.1.g00100.1.sm.mkhc, Zpz_sc00151.1.g00050.1.am.mk, Zpz_sc02403.1.g00030.1.am.mk, Zpz_sc03890.1.g00010.1.am.mk, Zpz_sc01453.1.g00040.1.sm.mkhc, Zpz_sc01255.1.g00010.1.am.mk, Zpz_sc01331.1.g00060.1.sm.mkhc, Zpz_sc00115.1.g00460.1.am.mk, Zpz_sc01482.1.g00090.1.sm.mk, Zpz_sc01192.1.g00060.1.am.mk, Zpz_sc00007.1.g00620.1.sm.mk, Zpz_sc00387.1.g00010.1.sm.mk, Zpz_sc05663.1.g00020.1.sm.mk, Zpz_sc00151.1.g00210.1.sm.mk, Zpz_sc00858.1.g00120.1.sm.mkhc, Zpz_sc00373.1.g00350.1.sm.mkhc, Zpz_sc00034.1.g00590.1.am.mk, Zpz_sc01221.1.g00010.1.sm.mk, Zpz_sc01397.1.g00150.1.am.mk, Zpz_sc00364.1.g00170.1.sm.mkhc, Zpz_sc00050.1.g00180.1.am.mkhc, Zpz_sc02057.1.g00090.1.sm.mkhc, Zpz_sc00197.1.g00160.1.sm.mkhc, Zpz_sc05795.1.g00010.1.am.mk, Zpz_sc01263.1.g00120.1.am.mk,
Zpz_sc02882.1.g00060.1.am.mk, Zpz_sc04041.1.g00040.1.am.mk, Zpz_sc01323.1.g00010.1.sm.mk, Zpz_sc01089.1.g00200.1.am.mk, Zpz_sc01417.1.g00060.1.am.mk, Zpz_sc00945.1.g00110.1.sm.mkhc, Zpz_sc02349.1.g00040.1.sm.mkhc, Zpz_sc00026.1.g00460.1.sm.mkhc, Zpz_sc02036.1.g00140.1.sm.mk, Zpz_sc02842.1.g00120.1.sm.mk, Zpz_sc01277.1.g00190.1.es.mkhc, Zpz_sc00935.1.g00220.1.am.mk, Zpz_sc00132.1.g00380.1.es.mkhc, Zpz_sc00137.1.g00220.1.am.mk, Zpz_sc06187.1.g00020.1.sm.mk, Zpz_sc02761.1.g00030.1.sm.mkhc, Zpz_sc00297.1.g00160.1.sm.mk, Zpz_sc08548.1.g00020.1.sm.mk, Zpz_sc01417.1.g00110.1.sm.mkhc, Zpz_sc00148.1.g00640.1.am.mk, Zpz_sc04082.1.g00040.1.am.mk, Zpz_sc01684.1.g00070.1.sm.mkhc, Zpz_sc01360.1.g00120.1.am.mk, Zpz_sc01629.1.g00070.1.sm.mk, Zpz_sc00765.1.g00170.1.sm.mkhc,
Zpz_sc01903.1.g00010.1.am.mk, Zpz_sc00013.1.g00610.1.sm.mk, Zpz_sc00435.1.g00330.1.am.mkhc, Zpz_sc00245.1.g00050.1.sm.mk, Zpz_sc03074.1.g00050.1.sm.mk, Zpz_sc00074.1.g00500.1.sm.mk, Zpz_sc00475.1.g00200.1.am.mk, Zpz_sc01017.1.g00210.1.sm.mk, Zpz_sc00045.1.g00060.1.sm.mkhc, Zpz_sc02278.1.g00040.1.sm.mkhc, Zpz_sc01681.1.g00090.1.am.mk, Zpz_sc04557.1.g00020.1.sm.mkhc, Zpz_sc01168.1.g00190.1.sm.mk, Zpz_sc00764.1.g00050.1.sm.mk, Zpz_sc05147.1.g00020.1.am.mk, Zpz_sc01265.1.g00050.1.am.mk, Zpz_sc01797.1.g00060.1.am.mk, Zpz_sc01631.1.g00010.1.am.mk, Zpz_sc04627.1.g00030.1.sm.mk, Zpz_sc00373.1.g00280.1.sm.mk, Zpz_sc00298.1.g00270.1.am.mk, Zpz_sc01264.1.g00210.1.am.mk, Zpz_sc06861.1.g00010.1.sm.mk, Zpz_sc00196.1.g00170.1.sm.mkhc, Zpz_sc01879.1.g00140.1.sm.mkhc,
Zpz_sc00174.1.g00550.1.sm.mk, Zpz_sc00523.1.g00170.1.sm.mkhc, Zpz_sc00264.1.g00410.1.am.mk, Zpz_sc04145.1.g00070.1.sm.mk, Zpz_sc00835.1.g00280.1.am.mk, Zpz_sc00989.1.g00050.1.sm.mkhc, Zpz_sc00839.1.g00050.1.am.mkhc, Zpz_sc01124.1.g00230.1.sm.mkhc, Zpz_sc00060.1.g00370.1.sm.mkhc, Zpz_sc00146.1.g00050.1.am.mk, Zpz_sc01510.1.g00100.1.sm.mkhc, Zpz_sc00935.1.g00050.1.sm.mkhc, Zpz_sc02186.1.g00040.1.sm.mkhc, Zpz_sc00258.1.g00280.1.sm.mk, Zpz_sc00024.1.g00680.1.sm.mk, Zpz_sc00607.1.g00170.1.am.mk, Zpz_sc00607.1.g00070.1.sm.mk, Zpz_sc00072.1.g00530.1.sm.mkhc, Zpz_sc00581.1.g00210.1.sm.mk, Zpz_sc01132.1.g00050.1.sm.mk, Zpz_sc00916.1.g00100.1.sm.mk, Zpz_sc00171.1.g00140.1.sm.mkhc, Zpz_sc03475.1.g00040.1.sm.mkhc, Zpz_sc00479.1.g00010.1.sm.mk, Zpz_sc01551.1.g00130.1.sm.mkhc,
Zpz_sc00798.1.g00140.1.am.mk, Zpz_sc01372.1.g00200.1.am.mk, Zpz_sc02559.1.g00020.1.sm.mk, Zpz_sc00033.1.g00640.1.am.mk, Zpz_sc02136.1.g00030.1.am.mk, Zpz_sc00216.1.g00070.1.am.mkhc, Zpz_sc01411.1.g00120.1.am.mk, Zpz_sc00621.1.g00140.1.sm.mk, Zpz_sc02098.1.g00050.1.am.mkhc, Zpz_sc00062.1.g00510.1.am.mk, Zpz_sc01647.1.g00030.1.sm.mkhc, Zpz_sc03897.1.g00020.1.am.mk, Zpz_sc00838.1.g00270.1.sm.mkhc, Zpz_sc05071.1.g00020.1.am.mkhc, Zpz_sc00338.1.g00180.1.sm.mk, Zpz_sc01304.1.g00020.1.am.mk, Zpz_sc03723.1.g00040.1.sm.mk, Zpz_sc05842.1.g00020.1.sm.mk, Zpz_sc00161.1.g00270.1.sm.mkhc, Zpz_sc01891.1.g00120.1.am.mk, Zpz_sc07624.1.g00010.1.am.mk, Zpz_sc03569.1.g00010.1.am.mk, Zpz_sc01096.1.g00130.1.sm.mk, Zpz_sc02553.1.g00040.1.sm.mkhc, Zpz_sc02676.1.g00130.1.sm.mkhc,
Zpz_sc02456.1.g00060.1.sm.mkhc, Zpz_sc01679.1.g00020.1.am.mk, Zpz_sc04106.1.g00010.1.am.mk, Zpz_sc01676.1.g00080.1.am.mk, Zpz_sc00140.1.g00180.1.sm.mk, Zpz_sc02003.1.g00120.1.sm.mkhc, Zpz_sc01088.1.g00130.1.sm.mkhc, Zpz_sc02456.1.g00040.1.am.mkhc, Zpz_sc00268.1.g00130.1.sm.mk, Zpz_sc02331.1.g00090.1.am.mk, Zpz_sc00880.1.g00050.1.sm.mkhc, Zpz_sc02416.1.g00120.1.am.mk, Zpz_sc00834.1.g00030.1.sm.mk, Zpz_sc00130.1.g00280.1.sm.mk, Zpz_sc00086.1.g00450.1.sm.mk, Zpz_sc00919.1.g00230.1.am.mkhc, Zpz_sc01930.1.g00120.1.am.mk, Zpz_sc01112.1.g00110.1.sm.mkhc, Zpz_sc04552.1.g00020.1.am.mk, Zpz_sc01047.1.g00160.1.sm.mkhc, Zpz_sc00406.1.g00110.1.am.mk, Zpz_sc00628.1.g00390.1.am.mk, Zpz_sc00533.1.g00270.1.sm.mkhc, Zpz_sc01486.1.g00100.1.am.mk, Zpz_sc00209.1.g00230.1.am.mkhc,
Zpz_sc00530.1.g00040.1.am.mk, Zpz_sc01197.1.g00130.1.am.mk, Zpz_sc04014.1.g00030.1.am.mk, Zpz_sc02851.1.g00070.1.am.mk, Zpz_sc01454.1.g00030.1.am.mk, Zpz_sc00227.1.g00270.1.am.mk, Zpz_sc00016.1.g00140.1.sm.mk, Zpz_sc00449.1.g00130.1.sm.mkhc, Zpz_sc04692.1.g00010.1.sm.mkhc, Zpz_sc00046.1.g01030.1.sm.mkhc, Zpz_sc00382.1.g00110.1.sm.mkhc, Zpz_sc01043.1.g00080.1.sm.mkhc, Zpz_sc01221.1.g00170.1.am.mk, Zpz_sc02743.1.g00020.1.es.mkhc, Zpz_sc00509.1.g00160.1.sm.mkhc, Zpz_sc02364.1.g00030.1.am.mk, Zpz_sc03110.1.g00030.1.sm.mkhc, Zpz_sc00036.1.g00590.1.am.mk, Zpz_sc00198.1.g00100.1.sm.mk, Zpz_sc03186.1.g00020.1.sm.mk, Zpz_sc00196.1.g00480.1.sm.mk, Zpz_sc01989.1.g00030.1.es.mkhc, Zpz_sc03013.1.g00040.1.sm.mkhc, Zpz_sc00115.1.g00070.1.sm.mk, Zpz_sc01068.1.g00130.1.am.mk,
Zpz_sc02250.1.g00110.1.sm.mk, Zpz_sc00134.1.g00610.1.sm.mkhc, Zpz_sc00005.1.g00690.1.am.mk, Zpz_sc00001.1.g01160.1.sm.mkhc, Zpz_sc01931.1.g00050.1.am.mk, Zpz_sc00095.1.g00480.1.am.mk, Zpz_sc00627.1.g00210.1.sm.mk, Zpz_sc01073.1.g00150.1.am.mk, Zpz_sc00169.1.g00020.1.am.mkhc, Zpz_sc00533.1.g00180.1.am.mk, Zpz_sc03542.1.g00060.1.sm.mkhc, Zpz_sc01388.1.g00050.1.sm.mkhc, Zpz_sc01364.1.g00030.1.am.mkhc, Zpz_sc00606.1.g00290.1.sm.mkhc, Zpz_sc00477.1.g00040.1.sm.mk, Zpz_sc00042.1.g00140.1.am.mk, Zpz_sc00301.1.g00050.1.am.mk, Zpz_sc03765.1.g00030.1.am.mk, Zpz_sc03541.1.g00010.1.am.mk, Zpz_sc00046.1.g00760.1.sm.mkhc, Zpz_sc04385.1.g00020.1.am.mk, Zpz_sc00339.1.g00180.1.sm.mk, Zpz_sc00782.1.g00140.1.sm.mkhc, Zpz_sc02116.1.g00110.1.sm.mk, Zpz_sc01641.1.g00030.1.am.mk,
Zpz_sc01963.1.g00150.1.sm.mkhc, Zpz_sc01627.1.g00160.1.am.mk, Zpz_sc00090.1.g00450.1.sm.mk, Zpz_sc05297.1.g00010.1.sm.mkhc, Zpz_sc04732.1.g00020.1.am.mk, Zpz_sc00199.1.g00020.1.am.mk, Zpz_sc00237.1.g00160.1.sm.mkhc, Zpz_sc00292.1.g00030.1.sm.mkhc, Zpz_sc04553.1.g00030.1.sm.mk, Zpz_sc00057.1.g00010.1.am.mk, Zpz_sc02102.1.g00160.1.sm.mk, Zpz_sc00876.1.g00140.1.sm.mk, Zpz_sc01598.1.g00150.1.sm.mkhc, Zpz_sc01298.1.g00190.1.sm.mkhc, Zpz_sc01254.1.g00050.1.sm.mk, Zpz_sc01222.1.g00210.1.sm.mkhc, Zpz_sc00854.1.g00260.1.am.mk, Zpz_sc00396.1.g00060.1.sm.mk, Zpz_sc00459.1.g00190.1.sm.mkhc, Zpz_sc08713.1.g00010.1.am.mk, Zpz_sc03649.1.g00030.1.am.mk, Zpz_sc02083.1.g00080.1.sm.mkhc, Zpz_sc01491.1.g00090.1.am.mkhc, Zpz_sc02518.1.g00020.1.sm.mkhc, Zpz_sc02384.1.g00030.1.am.mk,
Zpz_sc00751.1.g00160.1.am.mk, Zpz_sc02440.1.g00120.1.sm.mkhc, Zpz_sc02556.1.g00090.1.am.mk, Zpz_sc01494.1.g00120.1.am.mkhc, Zpz_sc00174.1.g00230.1.sm.mkhc, Zpz_sc01296.1.g00090.1.sm.mk, Zpz_sc00700.1.g00020.1.am.mkhc, Zpz_sc00712.1.g00090.1.sm.mk, Zpz_sc00074.1.g00220.1.am.mk, Zpz_sc00470.1.g00250.1.am.mk, Zpz_sc01957.1.g00100.1.sm.mkhc, Zpz_sc01224.1.g00260.1.sm.mkhc, Zpz_sc01384.1.g00100.1.sm.mkhc, Zpz_sc03525.1.g00040.1.am.mk, Zpz_sc00890.1.g00010.1.sm.mk, Zpz_sc00370.1.g00170.1.sm.mk, Zpz_sc00911.1.g00040.1.am.mk, Zpz_sc00020.1.g00170.1.am.mk, Zpz_sc02160.1.g00080.1.am.mkhc, Zpz_sc02109.1.g00050.1.sm.mk, Zpz_sc00278.1.g00310.1.am.mkhc, Zpz_sc02718.1.g00040.1.am.mkhc, Zpz_sc00370.1.g00190.1.sm.mk, Zpz_sc00046.1.g00860.1.sm.mkhc, Zpz_sc04175.1.g00010.1.am.mk,
Zpz_sc01642.1.g00140.1.sm.mk, Zpz_sc04139.1.g00030.1.am.mk, Zpz_sc02458.1.g00060.1.sm.mkhc, Zpz_sc03190.1.g00010.1.am.mk, Zpz_sc01499.1.g00150.1.am.mkhc, Zpz_sc01375.1.g00120.1.am.mk, Zpz_sc00318.1.g00080.1.sm.mkhc, Zpz_sc01408.1.g00150.1.sm.mk, Zpz_sc02677.1.g00050.1.am.mk, Zpz_sc05349.1.g00010.1.sm.mk, Zpz_sc02609.1.g00060.1.sm.mkhc, Zpz_sc00070.1.g00120.1.sm.mk, Zpz_sc02347.1.g00020.1.am.mkhc, Zpz_sc00158.1.g00220.1.sm.mkhc, Zpz_sc01256.1.g00140.1.sm.mkhc, Zpz_sc00206.1.g00030.1.sm.mkhc, Zpz_sc01562.1.g00080.1.am.mk, Zpz_sc01551.1.g00060.1.sm.mk, Zpz_sc00187.1.g00390.1.sm.mkhc, Zpz_sc03399.1.g00010.1.sm.mkhc, Zpz_sc01699.1.g00110.1.sm.mkhc, Zpz_sc00418.1.g00150.1.sm.mkhc, Zpz_sc00027.1.g00040.1.am.mk, Zpz_sc02616.1.g00050.1.sm.mk, Zpz_sc00685.1.g00010.1.am.mk,
Zpz_sc00876.1.g00030.1.sm.mk, Zpz_sc00965.1.g00040.1.am.mk, Zpz_sc06213.1.g00010.1.am.mk, Zpz_sc00373.1.g00130.1.sm.mk, Zpz_sc00124.1.g00470.1.sm.mkhc, Zpz_sc01714.1.g00030.1.sm.mk, Zpz_sc00022.1.g00530.1.am.mk, Zpz_sc03881.1.g00020.1.am.mkhc, Zpz_sc02299.1.g00060.1.am.mk, Zpz_sc00521.1.g00070.1.sm.mkhc, Zpz_sc00606.1.g00040.1.sm.mk, Zpz_sc01368.1.g00050.1.sm.mkhc, Zpz_sc00306.1.g00210.1.sm.mkhc, Zpz_sc02323.1.g00080.1.am.mk, Zpz_sc01745.1.g00050.1.am.mk, Zpz_sc02882.1.g00080.1.am.mk, Zpz_sc03844.1.g00030.1.sm.mk, Zpz_sc03716.1.g00030.1.sm.mkhc, Zpz_sc00246.1.g00430.1.sm.mkhc, Zpz_sc01931.1.g00010.1.am.mk, Zpz_sc03873.1.g00050.1.sm.mkhc, Zpz_sc00854.1.g00080.1.am.mkhc, Zpz_sc02291.1.g00100.1.sm.mkhc, Zpz_sc00234.1.g00090.1.am.mk, Zpz_sc00274.1.g00010.1.am.mk,
Zpz_sc00150.1.g00060.1.am.mk, Zpz_sc00062.1.g00140.1.am.mk, Zpz_sc00357.1.g00170.1.sm.mk, Zpz_sc00238.1.g00080.1.sm.mk, Zpz_sc04659.1.g00050.1.am.mk, Zpz_sc00046.1.g00720.1.sm.mkhc, Zpz_sc02946.1.g00020.1.am.mk, Zpz_sc01112.1.g00050.1.sm.mkhc, Zpz_sc00017.1.g00800.1.sm.mkhc, Zpz_sc02497.1.g00110.1.am.mk, Zpz_sc01870.1.g00090.1.sm.mkhc, Zpz_sc00164.1.g00570.1.am.mk, Zpz_sc00948.1.g00190.1.am.mk, Zpz_sc01196.1.g00230.1.am.mkhc, Zpz_sc00394.1.g00220.1.sm.mkhc, Zpz_sc04550.1.g00010.1.sm.mkhc, Zpz_sc00342.1.g00150.1.am.mk, Zpz_sc01521.1.g00070.1.sm.mkhc, Zpz_sc02181.1.g00140.1.sm.mkhc, Zpz_sc02434.1.g00060.1.sm.mkhc, Zpz_sc01668.1.g00130.1.sm.mk, Zpz_sc01547.1.g00090.1.am.mk, Zpz_sc01775.1.g00080.1.am.mkhc, Zpz_sc02590.1.g00040.1.sm.mkhc, Zpz_sc05065.1.g00010.1.sm.mk,
Zpz_sc01159.1.g00070.1.sm.mkhc, Zpz_sc02563.1.g00050.1.sm.mk, Zpz_sc00614.1.g00010.1.am.mk, Zpz_sc00016.1.g01320.1.sm.mk, Zpz_sc00130.1.g00220.1.am.mk, Zpz_sc00879.1.g00020.1.am.mk, Zpz_sc01717.1.g00120.1.am.mk, Zpz_sc00027.1.g00160.1.sm.mkhc, Zpz_sc03024.1.g00060.1.am.mk, Zpz_sc01623.1.g00020.1.sm.mk, Zpz_sc01134.1.g00220.1.sm.mk, Zpz_sc00318.1.g00180.1.sm.mkhc, Zpz_sc00052.1.g00150.1.am.mk, Zpz_sc00113.1.g00390.1.am.mk, Zpz_sc00115.1.g00540.1.am.mkhc, Zpz_sc05203.1.g00030.1.sm.mk, Zpz_sc01709.1.g00120.1.sm.mk, Zpz_sc01742.1.g00160.1.am.mk, Zpz_sc02232.1.g00020.1.sm.mkhc, Zpz_sc02665.1.g00010.1.am.mk, Zpz_sc00371.1.g00410.1.sm.mkhc, Zpz_sc06510.1.g00020.1.sm.mk, Zpz_sc00755.1.g00020.1.sm.mk, Zpz_sc00977.1.g00020.1.am.mk, Zpz_sc00031.1.g00260.1.am.mk,
Zpz_sc00004.1.g00970.1.sm.mk, Zpz_sc02013.1.g00190.1.sm.mkhc, Zpz_sc00091.1.g00330.1.es.mkhc, Zpz_sc02369.1.g00030.1.am.mkhc, Zpz_sc00050.1.g00350.1.sm.mk, Zpz_sc02633.1.g00050.1.sm.mk, Zpz_sc00308.1.g00070.1.am.mk, Zpz_sc00582.1.g00050.1.sm.mkhc, Zpz_sc00956.1.g00090.1.am.mk, Zpz_sc04820.1.g00040.1.am.mk, Zpz_sc01297.1.g00100.1.sm.mk, Zpz_sc00234.1.g00370.1.sm.mk, Zpz_sc00251.1.g00270.1.sm.mk, Zpz_sc00373.1.g00270.1.sm.mkhc, Zpz_sc02908.1.g00020.1.sm.mkhc, Zpz_sc01414.1.g00040.1.sm.mkhc, Zpz_sc04131.1.g00020.1.sm.mk, Zpz_sc01390.1.g00050.1.am.mk, Zpz_sc03266.1.g00050.1.sm.mk, Zpz_sc01089.1.g00020.1.am.mk, Zpz_sc01433.1.g00050.1.am.mk, Zpz_sc00004.1.g01230.1.am.mk, Zpz_sc00927.1.g00070.1.am.mk, Zpz_sc00499.1.g00130.1.sm.mkhc, Zpz_sc00785.1.g00070.1.sm.mk,
Zpz_sc00794.1.g00240.1.sm.mkhc, Zpz_sc00107.1.g00220.1.am.mkhc, Zpz_sc00448.1.g00140.1.am.mk, Zpz_sc00854.1.g00350.1.sm.mkhc, Zpz_sc05590.1.g00020.1.sm.mk, Zpz_sc00272.1.g00110.1.am.mkhc, Zpz_sc03136.1.g00050.1.sm.mkhc, Zpz_sc00671.1.g00220.1.am.mk, Zpz_sc00065.1.g00350.1.sm.mkhc, Zpz_sc01462.1.g00060.1.sm.mk, Zpz_sc00050.1.g00330.1.am.mk, Zpz_sc00814.1.g00030.1.am.mk, Zpz_sc00554.1.g00260.1.am.mk, Zpz_sc03758.1.g00070.1.sm.mk, Zpz_sc05580.1.g00010.1.sm.mk, Zpz_sc01749.1.g00060.1.am.mk, Zpz_sc00322.1.g00180.1.am.mk, Zpz_sc00357.1.g00300.1.am.mk, Zpz_sc00979.1.g00110.1.sm.mk, Zpz_sc04924.1.g00010.1.sm.mkhc, Zpz_sc01266.1.g00130.1.sm.mkhc, Zpz_sc01196.1.g00170.1.sm.mk, Zpz_sc00045.1.g00700.1.sm.mkhc, Zpz_sc01508.1.g00050.1.am.mk, Zpz_sc00621.1.g00180.1.sm.mkhc,
Zpz_sc01653.1.g00090.1.sm.mk, Zpz_sc00853.1.g00130.1.am.mk, Zpz_sc00103.1.g00550.1.am.mk, Zpz_sc00655.1.g00070.1.am.mk, Zpz_sc00449.1.g00070.1.sm.mkhc, Zpz_sc00188.1.g00380.1.am.mk, Zpz_sc00919.1.g00170.1.am.mk, Zpz_sc02310.1.g00030.1.am.mk, Zpz_sc06750.1.g00020.1.sm.mkhc, Zpz_sc01801.1.g00090.1.am.mkhc, Zpz_sc00315.1.g00200.1.am.mkhc, Zpz_sc01719.1.g00060.1.sm.mk, Zpz_sc05410.1.g00010.1.am.mk, Zpz_sc04773.1.g00030.1.am.mk, Zpz_sc00188.1.g00410.1.sm.mk, Zpz_sc02616.1.g00010.1.sm.mkhc, Zpz_sc01241.1.g00050.1.sm.mk, Zpz_sc00027.1.g01190.1.am.mk, Zpz_sc00659.1.g00120.1.sm.mk, Zpz_sc00042.1.g00100.1.am.mk, Zpz_sc01129.1.g00160.1.am.mk, Zpz_sc00057.1.g00400.1.am.mk, Zpz_sc00187.1.g00400.1.am.mk, Zpz_sc00238.1.g00260.1.am.mk, Zpz_sc02607.1.g00110.1.sm.mk,
Zpz_sc02655.1.g00070.1.sm.mkhc, Zpz_sc00761.1.g00100.1.sm.mkhc, Zpz_sc02259.1.g00100.1.sm.mk, Zpz_sc00283.1.g00180.1.sm.mk, Zpz_sc01795.1.g00050.1.am.mk, Zpz_sc00026.1.g00330.1.sm.mkhc, Zpz_sc03538.1.g00030.1.sm.mk, Zpz_sc00007.1.g01060.1.sm.mkhc, Zpz_sc01963.1.g00170.1.sm.mk, Zpz_sc00423.1.g00150.1.am.mk, Zpz_sc00268.1.g00190.1.sm.mk, Zpz_sc01025.1.g00010.1.am.mk, Zpz_sc00020.1.g00550.1.sm.mkhc, Zpz_sc00428.1.g00050.1.sm.mkhc, Zpz_sc00055.1.g00410.1.sm.mk, Zpz_sc00500.1.g00050.1.am.mk, Zpz_sc00717.1.g00050.1.am.mk, Zpz_sc00008.1.g00370.1.am.mk, Zpz_sc00354.1.g00060.1.am.mk, Zpz_sc00377.1.g00280.1.sm.mkhc, Zpz_sc01677.1.g00080.1.sm.mk, Zpz_sc00438.1.g00330.1.sm.mk, Zpz_sc00240.1.g00220.1.sm.mk, Zpz_sc01405.1.g00080.1.sm.mk, Zpz_sc00565.1.g00420.1.sm.mk,
Zpz_sc02446.1.g00110.1.am.mk, Zpz_sc00419.1.g00040.1.sm.mk, Zpz_sc01556.1.g00120.1.sm.mkhc, Zpz_sc01160.1.g00160.1.am.mk, Zpz_sc01018.1.g00020.1.am.mkhc, Zpz_sc02231.1.g00120.1.am.mk, Zpz_sc04702.1.g00010.1.am.mk, Zpz_sc00788.1.g00100.1.am.mk, Zpz_sc00068.1.g00230.1.sm.mk, Zpz_sc01110.1.g00110.1.sm.mkhc, Zpz_sc01946.1.g00030.1.sm.mk, Zpz_sc01328.1.g00060.1.sm.mk, Zpz_sc00464.1.g00160.1.am.mkhc, Zpz_sc00363.1.g00230.1.sm.mk, Zpz_sc00104.1.g00530.1.sm.mkhc, Zpz_sc03576.1.g00020.1.sm.mkhc, Zpz_sc00591.1.g00080.1.am.mk, Zpz_sc03583.1.g00070.1.am.mk, Zpz_sc00593.1.g00110.1.am.mk, Zpz_sc01021.1.g00100.1.sm.mkhc, Zpz_sc00359.1.g00090.1.am.mk, Zpz_sc05768.1.g00020.1.am.mk, Zpz_sc03612.1.g00050.1.sm.mk, Zpz_sc00052.1.g00280.1.sm.mkhc, Zpz_sc00024.1.g00190.1.sm.mkhc,
Zpz_sc01962.1.g00060.1.sm.mk, Zpz_sc03507.1.g00030.1.sm.mk, Zpz_sc00774.1.g00110.1.am.mk, Zpz_sc02572.1.g00050.1.sm.mkhc, Zpz_sc00001.1.g02930.1.sm.mk, Zpz_sc00035.1.g00260.1.sm.mk, Zpz_sc00471.1.g00090.1.sm.mkhc, Zpz_sc00236.1.g00290.1.am.mk, Zpz_sc00915.1.g00070.1.sm.mkhc, Zpz_sc00355.1.g00120.1.sm.mkhc, Zpz_sc00768.1.g00020.1.sm.mkhc, Zpz_sc00241.1.g00260.1.sm.mk, Zpz_sc00174.1.g00530.1.am.mkhc, Zpz_sc01484.1.g00070.1.sm.mkhc, Zpz_sc01146.1.g00270.1.sm.mk, Zpz_sc00912.1.g00190.1.sm.mk, Zpz_sc03134.1.g00070.1.sm.mkhc, Zpz_sc00002.1.g01280.1.am.mk, Zpz_sc00665.1.g00190.1.sm.mk, Zpz_sc00260.1.g00150.1.sm.mk, Zpz_sc00167.1.g00340.1.sm.mkhc, Zpz_sc00064.1.g00410.1.sm.mkhc, Zpz_sc08025.1.g00010.1.es.mkhc, Zpz_sc02025.1.g00060.1.am.mk, Zpz_sc02985.1.g00030.1.es.mkhc,
Zpz_sc00298.1.g00410.1.am.mk, Zpz_sc02867.1.g00060.1.am.mk, Zpz_sc00109.1.g00010.1.sm.mkhc, Zpz_sc00260.1.g00160.1.sm.mkhc, Zpz_sc00438.1.g00390.1.am.mkhc, Zpz_sc00907.1.g00300.1.sm.mkhc, Zpz_sc00060.1.g00870.1.sm.mk, Zpz_sc00621.1.g00170.1.sm.mk, Zpz_sc00017.1.g00030.1.sm.mk, Zpz_sc01546.1.g00080.1.sm.mkhc, Zpz_sc04623.1.g00020.1.am.mk, Zpz_sc00169.1.g00360.1.am.mk, Zpz_sc00237.1.g00710.1.sm.mkhc, Zpz_sc00414.1.g00160.1.sm.mk, Zpz_sc01401.1.g00020.1.am.mkhc, Zpz_sc06018.1.g00030.1.am.mk, Zpz_sc00471.1.g00310.1.am.mk, Zpz_sc01709.1.g00040.1.am.mk, Zpz_sc01369.1.g00050.1.sm.mkhc, Zpz_sc02144.1.g00170.1.sm.mkhc, Zpz_sc00046.1.g00790.1.sm.mk, Zpz_sc01103.1.g00090.1.am.mkhc, Zpz_sc01245.1.g00110.1.am.mk, Zpz_sc01038.1.g00130.1.sm.mkhc, Zpz_sc04633.1.g00050.1.sm.mk,
Zpz_sc00120.1.g00610.1.sm.mkhc, Zpz_sc02168.1.g00020.1.am.mk, Zpz_sc01545.1.g00110.1.am.mk, Zpz_sc04904.1.g00030.1.am.mk, Zpz_sc00847.1.g00170.1.sm.mk, Zpz_sc00585.1.g00230.1.sm.mk, Zpz_sc03062.1.g00020.1.sm.mkhc, Zpz_sc00289.1.g00080.1.sm.mkhc, Zpz_sc03528.1.g00050.1.am.mk, Zpz_sc01219.1.g00080.1.sm.mk, Zpz_sc00389.1.g00120.1.am.mkhc, Zpz_sc04016.1.g00010.1.am.mk, Zpz_sc01070.1.g00140.1.sm.mk, Zpz_sc00124.1.g00160.1.sm.mkhc, Zpz_sc01314.1.g00080.1.sm.mk, Zpz_sc03246.1.g00040.1.sm.mk, Zpz_sc00074.1.g00700.1.am.mk, Zpz_sc00486.1.g00110.1.sm.mkhc, Zpz_sc00169.1.g00150.1.am.mk, Zpz_sc02195.1.g00090.1.am.mk, Zpz_sc02070.1.g00070.1.sm.mkhc, Zpz_sc01439.1.g00010.1.sm.mkhc, Zpz_sc02036.1.g00060.1.sm.mkhc, Zpz_sc02840.1.g00020.1.am.mkhc, Zpz_sc02401.1.g00040.1.sm.mk,
Zpz_sc00363.1.g00310.1.am.mk, Zpz_sc02508.1.g00090.1.am.mk, Zpz_sc02860.1.g00060.1.sm.mkhc, Zpz_sc00836.1.g00100.1.sm.mkhc, Zpz_sc01149.1.g00140.1.sm.mkhc, Zpz_sc01881.1.g00020.1.am.mkhc, Zpz_sc00580.1.g00100.1.sm.mkhc, Zpz_sc00034.1.g00700.1.am.mkhc, Zpz_sc00797.1.g00250.1.sm.mkhc, Zpz_sc01986.1.g00070.1.am.mk, Zpz_sc00508.1.g00020.1.sm.mk, Zpz_sc01188.1.g00170.1.am.mk, Zpz_sc00505.1.g00190.1.sm.mkhc, Zpz_sc00299.1.g00140.1.am.mk, Zpz_sc04136.1.g00030.1.sm.mk, Zpz_sc01264.1.g00230.1.sm.mkhc, Zpz_sc01341.1.g00090.1.sm.mk, Zpz_sc00950.1.g00210.1.sm.mk, Zpz_sc01134.1.g00120.1.sm.mkhc, Zpz_sc00017.1.g00060.1.sm.mk, Zpz_sc00172.1.g00370.1.sm.mk, Zpz_sc00418.1.g00260.1.sm.mkhc, Zpz_sc02478.1.g00010.1.am.mk, Zpz_sc00484.1.g00010.1.am.mk, Zpz_sc00530.1.g00010.1.sm.mkhc
